ecModel (Yeast-Species-GEMs, ec_Lachancea_thermotolerans_GEM): Lysine degradation
Organism: Lachancea thermotolerans
19 reactions and 14 genes.

- acetaldehyde + H2O + NAD → acetate + 2 H+ + NADH in the mitochondrion. aldehyde dehydrogenase (acetylaldehyde, NAD) (EC 1.2.1.5), encoded by C5DFX3_LACTC or C5DIF9_LACTC or C5DBR6_LACTC.
- acetaldehyde + H2O + NADP(+) → acetate + 2 H+ + NADPH in the mitochondrion. aldehyde dehydrogenase (acetylaldehyde, NADP) (EC 1.2.1.5), encoded by C5DFX3_LACTC or C5DIF9_LACTC or C5DBR6_LACTC.
- H2O + indol-3-ylacetaldehyde + NAD → 2 H+ + indole-3-acetate + NADH in the mitochondrion. aldehyde dehydrogenase (indole-3-acetaldehyde, NAD) (EC 1.2.1.5), encoded by C5DFX3_LACTC or C5DIF9_LACTC or C5DBR6_LACTC.
- H2O + indol-3-ylacetaldehyde + NADP(+) → 2 H+ + indole-3-acetate + NADPH in the mitochondrion. aldehyde dehydrogenase (indole-3-acetaldehyde, NADP) (EC 1.2.1.5), encoded by C5DFX3_LACTC or C5DIF9_LACTC or C5DBR6_LACTC.
- 4-aminobutanal + H2O + NAD → gamma-aminobutyrate + 2 H+ + NADH in the mitochondrion. Aminobutyraldehyde dehydrogenase (EC 1.2.1.5), encoded by C5DFX3_LACTC or C5DIF9_LACTC or C5DBR6_LACTC.
- H+ + L-allysine + L-glutamate + NADPH → H2O + L-saccharopine + NADP(+) in the cytoplasm. saccharopine dehydrogenase (NADP, L-glutamate forming) (EC 1.5.1.10), encoded by C5DC40_LACTC.
- H2O + L-saccharopine + NAD + 1.4775e-05 prot_C5DDF5 → 2-oxoglutarate + H+ + L-lysine + NADH in the cytoplasm. saccharopine dehydrogenase (NAD, L-lysine forming) (No1), encoded by C5DDF5_LACTC.
- acetaldehyde + H2O + NADP(+) → acetate + 2 H+ + NADPH in the cytoplasm. aldehyde dehydrogenase (acetaldehyde, NADP) (EC 1.2.1.4), encoded by C5DFX3_LACTC or C5DIF9_LACTC or C5DBR6_LACTC.
- H2O + indol-3-ylacetaldehyde + NADP(+) → 2 H+ + indole-3-acetate + NADPH in the cytoplasm. aldehyde dehydrogenase (indole-3-acetaldehyde, NADP) (EC 1.2.1.4), encoded by C5DFX3_LACTC or C5DIF9_LACTC or C5DBR6_LACTC.
- H2O + NADP(+) + succinic semialdehyde → 2 H+ + NADPH + succinate in the cytoplasm. succinate-semialdehyde dehydrogenase (NADP) (EC 1.2.1.16), encoded by C5DND8_LACTC or C5E2W1_LACTC.
- 2 acetyl-CoA → acetoacetyl-CoA + CoA in the cytoplasm. acetyl-CoA C-acetyltransferase (EC 2.3.1.9), encoded by C5DIB4_LACTC.
- acetoacetyl-CoA + CoA → 2 acetyl-CoA in the cytoplasm. acetyl-CoA C-acetyltransferase (reversible) (EC 2.3.1.9), encoded by C5DIB4_LACTC.
- 2 acetyl-CoA → acetoacetyl-CoA + CoA in the mitochondrion. acetyl-CoA C-acetyltransferase (EC 2.3.1.9), encoded by C5DIB4_LACTC.
- acetoacetyl-CoA + CoA → 2 acetyl-CoA in the mitochondrion. acetyl-CoA C-acetyltransferase (reversible) (EC 2.3.1.9), encoded by C5DIB4_LACTC.
- dihydrolipoamide + NAD → pmet_r_0505 in the mitochondrion. glycine-cleavage complex (lipoamide) (arm), encoded by (C5DFY8_LACTC and C5DEC3_LACTC and C5DBI9_LACTC and C5E278_LACTC) or (C5DMW4_LACTC and C5DBI9_LACTC and C5DMI7_LACTC).
- 3.0899e-07 prot_C5DBI9 [cytoplasm] + 3.0899e-07 prot_C5DEC3 [cytoplasm] + 3.0899e-07 prot_C5DFY8 [cytoplasm] + 3.0899e-07 prot_C5E278 [cytoplasm] + pmet_r_0505 [mitochondrion] → H+ [mitochondrion] + lipoamide [mitochondrion] + NADH [mitochondrion]. glycine-cleavage complex (lipoamide) (No1), encoded by C5DFY8_LACTC and C5DEC3_LACTC and C5DBI9_LACTC and C5E278_LACTC.
- 2-oxoglutarate [mitochondrion] + H+ [mitochondrion] + lipoamide [mitochondrion] + 4.2801e-07 prot_C5DBI9 [cytoplasm] + 4.2801e-07 prot_C5DMI7 [cytoplasm] + 4.2801e-07 prot_C5DMW4 [cytoplasm] → CO2 [mitochondrion] + S(8)-succinyldihydrolipoamide [mitochondrion]. oxoglutarate dehydrogenase (lipoamide) (No1), encoded by C5DMW4_LACTC and C5DBI9_LACTC and C5DMI7_LACTC.
- CoA [mitochondrion] + S(8)-succinyldihydrolipoamide [mitochondrion] + 3.0899e-07 prot_C5DBI9 [cytoplasm] + 3.0899e-07 prot_C5DMI7 [cytoplasm] + 3.0899e-07 prot_C5DMW4 [cytoplasm] → dihydrolipoamide [mitochondrion] + succinyl-CoA [mitochondrion]. oxoglutarate dehydrogenase (dihydrolipoamide S-succinyltransferase) (No1), encoded by C5DMW4_LACTC and C5DBI9_LACTC and C5DMI7_LACTC.
- 3.0899e-07 prot_C5DBI9 [cytoplasm] + pmet_r_0505 [mitochondrion] + 3.0899e-07 prot_C5DMI7 [cytoplasm] + 3.0899e-07 prot_C5DMW4 [cytoplasm] → H+ [mitochondrion] + lipoamide [mitochondrion] + NADH [mitochondrion]. glycine-cleavage complex (lipoamide) (No2), encoded by C5DMW4_LACTC and C5DBI9_LACTC and C5DMI7_LACTC.